MapMan bin: RNA biosynthesis > RNA polymerase I-dependent transcription > transcription termination factor (TTF1)
Species: Oryza sativa Kitaake
Database: MapMan bin assignment (PLAZA 5.0)
Identifier: 15.2.6
Parent bin: RNA biosynthesis > RNA polymerase I-dependent transcription

Genes assigned to this bin (2):
- OsKitaake05g069800
- OsKitaake06g127200
